D-ribose degradation in Cryobacterium fucosi

Class: Carbohydrate metabolism. Proteins placed by automatic annotation (unreviewed entries).

Sub-pathway: D-ribose 5-phosphate from beta-D-ribopyranose
Step 1 of 2: D-ribose pyranase (EC 5.4.99.62). Genes: rbsD (E3T48_14235, A0A4R9AZC6)
  beta-D-ribopyranose = beta-D-ribofuranose [RHEA:25432]
Step 2 of 2: ribokinase (EC 2.7.1.15). Genes: rbsK (E3T48_14230, A0A4R9B103)
  D-ribose + ATP = D-ribose 5-phosphate + ADP + H(+) [RHEA:13697]
